Gut microbiome atlas model msp_1189: Pentose and glucuronate interconversions
Organism: unclassified Clostridiales 2 (metagenomic species pangenome msp_1189)
7 reactions.
The model file names no subsystems; reactions are grouped by the subsystem or pathway that their identifiers have in BiGG, VMH, KEGG or MetaCyc, so a group may be only a fragment of its pathway.

1. UTP:alpha-D-glucose-1-phosphate uridylyltransferase (rxn00213), EC 2.7.7.9
   UTP + Glucose-1-phosphate <-> PPi + UDP-glucose  (cytosol)

2. UDPglucose:NAD+ oxidoreductase (rxn00211), EC 1.1.1.22
   H2O + 2 NAD + UDP-glucose -> 2 NADH + 3 H+ + UDPglucuronate  (cytosol)

3. 2-Dehydro-3-deoxy-D-gluconate:NAD+ 5-oxidoreductase (rxn01124), EC 1.1.1.125, 1.1.1.127
   NADH + H+ + 2,5-Diketo-3-deoxy-D-gluconate -> NAD + 2-keto-3-deoxygluconate  (cytosol)

4. L-Xylulose 1-phosphate lactaldehyde-lyase (rxn01308), EC 4.1.2.19
   L-Xylulose 1-phosphate -> Glycerone-phosphate + Glycolaldehyde  (cytosol)

5. D-Altronate:NAD+ 3-oxidoreductase (rxn01857), EC 1.1.1.58
   NAD + D-Altronate <-> NADH + H+ + D-Tagaturonate  (cytosol)

6. D-mannonate hydro-lyase (rxn03885), EC 4.2.1.8
   D-Mannonate -> H2O + 2-keto-3-deoxygluconate  (cytosol)

7. rxn05122, EC 3.2.1.67
   H2O + Digalacturonate -> 2 D-Galacturonate  (cytosol)